Pathway: Lysine degradation - Struthio camelus australis (South African ostrich)
KEGG pathway scam00310
Organism: Struthio camelus australis (South African ostrich) (Eukaryotes > Animals > Birds > Palaeognathae)
The steps and any description are KEGG's general ones. This genome's genes are matched to them by orthology.
Class: Metabolism > Amino acid metabolism

## Lysine degradation, lysine => saccharopine => acetoacetyl-CoA (module M00032, partly present)
Step 1: L-Lysine => N6-(L-1,3-Dicarboxypropyl)-L-lysine. N6-(L-1,3-Dicarboxypropyl)-L-lysine + NADP+ + H2O <=> L-Lysine + 2-Oxoglutarate + NADPH + H+ (R00716, EC 1.5.1.8). Catalysed by alpha-aminoadipic semialdehyde synthase: AASS (104152135).
Step 2: N6-(L-1,3-Dicarboxypropyl)-L-lysine <=> L-2-Aminoadipate 6-semialdehyde. N6-(L-1,3-Dicarboxypropyl)-L-lysine + NAD+ + H2O <=> L-Glutamate + L-2-Aminoadipate 6-semialdehyde + NADH + H+ (R02313, EC 1.5.1.9). Catalysed by alpha-aminoadipic semialdehyde synthase: AASS.
Step 3: L-2-Aminoadipate 6-semialdehyde => L-2-Aminoadipate. L-2-Aminoadipate 6-semialdehyde + NAD+ + H2O <=> L-2-Aminoadipate + NADH + H+ (R03102, EC 1.2.1.31). Catalysed by aldehyde dehydrogenase family 7 member A1: ALDH7A1 (104150298). Alternatively: L-2-Aminoadipate 6-semialdehyde + NADP+ + H2O <=> L-2-Aminoadipate + NADPH + H+ (R03103, EC 1.2.1.31). Catalysed by aldehyde dehydrogenase family 7 member A1: ALDH7A1.
Step 4: L-2-Aminoadipate <=> 2-Oxoadipate. L-2-Aminoadipate + 2-Oxoglutarate <=> 2-Oxoadipate + L-Glutamate (R01939, EC 2.6.1.39). Catalysed by kynurenine/2-aminoadipate aminotransferase: AADAT (104145877).
Step 5: 2-Oxoadipate + Enzyme N6-(lipoyl)lysine => [Dihydrolipoyllysine-residue succinyltransferase] S-glutaryldihydrolipoyllysine. 2-Oxoadipate + Enzyme N6-(lipoyl)lysine <=> [Dihydrolipoyllysine-residue succinyltransferase] S-glutaryldihydrolipoyllysine + CO2 (R01940, EC 1.2.4.-). Catalysed by 2-oxoadipate dehydrogenase E1 component: DHTKD1 (104149422). Alternatively: 2-Oxoadipate + Thiamin diphosphate <=> 4-Carboxy-1-hydroxybutyryl-ThPP + CO2 (R13166, EC 1.2.4.-). Catalysed by 2-oxoadipate dehydrogenase E1 component: DHTKD1. Then: 4-Carboxy-1-hydroxybutyryl-ThPP + Enzyme N6-(lipoyl)lysine <=> [Dihydrolipoyllysine-residue succinyltransferase] S-glutaryldihydrolipoyllysine + Thiamin diphosphate (R13167, EC 1.2.4.-). Catalysed by 2-oxoadipate dehydrogenase E1 component: DHTKD1.
Step 6: [Dihydrolipoyllysine-residue succinyltransferase] S-glutaryldihydrolipoyllysine => Glutaryl-CoA. Glutaryl-CoA + Enzyme N6-(dihydrolipoyl)lysine <=> CoA + [Dihydrolipoyllysine-residue succinyltransferase] S-glutaryldihydrolipoyllysine (R02571, EC 2.3.1.61). Catalysed by 2-oxoglutarate dehydrogenase E2 component (dihydrolipoamide succinyltransferase): DLST (104141539).
Alternative to steps 5-6: 2-Oxoadipate => Glutaryl-CoA. 2-Oxoadipate + CoA + NAD+ <=> Glutaryl-CoA + CO2 + NADH + H+ (R01933, EC 1.2.1.-). Catalysed by dihydrolipoyl dehydrogenase: DLD (104138411); 2-oxoglutarate dehydrogenase E2 component (dihydrolipoamide succinyltransferase): DLST; 2-oxoadipate dehydrogenase E1 component: DHTKD1.
Step 7: New starting compound: Enzyme N6-(dihydrolipoyl)lysine => Enzyme N6-(lipoyl)lysine. Enzyme N6-(dihydrolipoyl)lysine + NAD+ <=> Enzyme N6-(lipoyl)lysine + NADH + H+ (R07618, EC 1.8.1.4). Catalysed by dihydrolipoyl dehydrogenase: DLD.
Step 8: From the product of step 6: Glutaryl-CoA => Crotonoyl-CoA. Reaction R02488. No gene is listed for this step.
Step 9: Crotonoyl-CoA => (S)-3-Hydroxybutanoyl-CoA. (S)-3-Hydroxybutanoyl-CoA <=> Crotonoyl-CoA + H2O (R03026, EC 4.2.1.17). Catalysed by enoyl-CoA hydratase: ECHS1 (104149535); enoyl-CoA hydratase / 3-hydroxyacyl-CoA dehydrogenase / 3,2-trans-enoyl-CoA isomerase: EHHADH (104154206); enoyl-CoA hydratase / long-chain 3-hydroxyacyl-CoA dehydrogenase: HADHA (104140737).
Step 10: (S)-3-Hydroxybutanoyl-CoA <=> Acetoacetyl-CoA. (S)-3-Hydroxybutanoyl-CoA + NAD+ <=> Acetoacetyl-CoA + NADH + H+ (R01975, EC 1.1.1.35). Catalysed by 3-hydroxyacyl-CoA dehydrogenase: HADH (104153502); enoyl-CoA hydratase / 3-hydroxyacyl-CoA dehydrogenase / 3,2-trans-enoyl-CoA isomerase: EHHADH.

## Further reactions
Acetoacetyl-CoA => Acetyl-CoA. 2 Acetyl-CoA <=> CoA + Acetoacetyl-CoA (R00238, EC 2.3.1.9). Catalysed by acetyl-CoA C-acetyltransferase: ACAT2 (104152814), ACAT1 (104149922).
Protein lysine => Procollagen 5-hydroxy-L-lysine. Protein lysine + 2-Oxoglutarate + Oxygen <=> Procollagen 5-hydroxy-L-lysine + Succinate + CO2 (R03376, EC 1.14.11.4). Catalysed by procollagen-lysine,2-oxoglutarate 5-dioxygenase 1: PLOD1 (104141975); procollagen-lysine,2-oxoglutarate 5-dioxygenase 2: PLOD2 (104153233).
Procollagen 5-hydroxy-L-lysine => 5-(D-Galactosyloxy)-L-lysine-procollagen. UDP-alpha-D-galactose + Procollagen 5-hydroxy-L-lysine <=> UDP + 5-(D-Galactosyloxy)-L-lysine-procollagen (R03380, EC 2.4.1.50). Catalysed by collagen beta-1,O-galactosyltransferase: COLGALT1 (104153900), COLGALT2 (104142625).
L-Hydroxylysine => 5-Phosphooxy-L-lysine. GTP + L-Hydroxylysine <=> GDP + 5-Phosphooxy-L-lysine (R03378, EC 2.7.1.81). Catalysed by hydroxylysine kinase: HYKK (104148356).
5-Phosphooxy-L-lysine => L-2-Aminoadipate 6-semialdehyde. 5-Phosphooxy-L-lysine + H2O <=> L-2-Aminoadipate 6-semialdehyde + Ammonia + Orthophosphate (R10270, EC 4.2.3.134). Catalysed by 5-phosphonooxy-L-lysine phospho-lyase: PHYKPL (104153605).
Protein lysine => Protein N6-methyl-L-lysine. Protein lysine + S-Adenosyl-L-methionine <=> Protein N6-methyl-L-lysine + S-Adenosyl-L-homocysteine (R03875, EC 2.1.1.354, 2.1.1.355, 2.1.1.356, 2.1.1.357, 2.1.1.359, 2.1.1.360, 2.1.1.361, 2.1.1.364, 2.1.1.367, 2.1.1.370, 2.1.1.371, 2.1.1.60). Catalysed by [histone H3]-lysine9 N-methyltransferase (ecotropic virus integration site 1 protein): MECOM (104143307); [histone H3]-lysine4 N-trimethyltransferase ASH1L: ASH1L (104139355); [histone H3]-lysine4 N-trimethyltransferase MLL1: KMT2A (104140985); [histone H3]-lysine4 N-trimethyltransferase MLL3: KMT2C (104148877); [histone H3]-lysine4 N-trimethyltransferase MLL5: KMT2E (104140582); [histone H3]-lysine9 N-trimethyltransferase SUV39H: SUV39H2 (104147717); [histone H3]-lysine9 N-trimethyltransferase EHMT: EHMT1 (104139829); [histone H3]-lysine4 N-trimethyltransferase SETD1: SETD1B (104138886); [histone H3]-lysine36 N-trimethyltransferase: SETD2 (104150107); [histone H3]-lysine36 N-dimethyltransferase NSD2: WHSC1 (104151351); [histone H3]-lysine4 N-dimethyltransferase / [histone H3]-lysine27 N-dimethyltransferase: WHSC1L1 (104148737); [histone H3]-lysine4/36 N-trimethyltransferase SMYD: SMYD3 (104151720), SMYD1 (104151329), SMYD2 (104140352); [histone H3]-lysine79 N-trimethyltransferase: DOT1L (104150642); [histone H4]-lysine20 N-methyltransferase SETD8: SETD8 (104138814); [histone H3]-lysine27 N-trimethyltransferase EZH2: EZH2 (104150320); [histone H3]-lysine4 N-methyltransferase: SETD7 (104153396); [histone H3]-lysine9 N-trimethyltransferase PRDM2: PRDM2 (104140953); [histone H3]-lysine36 N-dimethyltransferase SETMAR: 104153264; [histone H3]-lysine36 N-dimethyltransferase NSD1: NSD1 (104138156); [histone H3]-lysine27 N-trimethyltransferase EZH1: EZH1 (104153616); [histone H3]-lysine9 N-trimethyltransferase SETDB2: SETDB2 (104146560); calmodulin-lysine N-methyltransferase: CAMKMT (104145004); [histone H4]-lysine20 N-methyltransferase PRDM6: PRDM6 (104150296); [histone H3]-lysine9 N-methyltransferase: PRDM16 (104142006).
Protein N6-methyl-L-lysine => Protein N6,N6-dimethyl-L-lysine. S-Adenosyl-L-methionine + Protein N6-methyl-L-lysine <=> S-Adenosyl-L-homocysteine + Protein N6,N6-dimethyl-L-lysine (R04866, EC 2.1.1.354, 2.1.1.355, 2.1.1.356, 2.1.1.357, 2.1.1.359, 2.1.1.360, 2.1.1.362, 2.1.1.370, 2.1.1.371, 2.1.1.60). Catalysed by [histone H3]-lysine4 N-trimethyltransferase ASH1L: ASH1L; [histone H3]-lysine4 N-trimethyltransferase MLL1: KMT2A; [histone H3]-lysine4 N-trimethyltransferase MLL3: KMT2C; [histone H3]-lysine4 N-trimethyltransferase MLL5: KMT2E; [histone H3]-lysine9 N-trimethyltransferase SUV39H: SUV39H2; [histone H3]-lysine9 N-trimethyltransferase EHMT: EHMT1; [histone H3]-lysine4 N-trimethyltransferase SETD1: SETD1B; [histone H3]-lysine36 N-trimethyltransferase: SETD2; [histone H3]-lysine36 N-dimethyltransferase NSD2: WHSC1; [histone H3]-lysine4 N-dimethyltransferase / [histone H3]-lysine27 N-dimethyltransferase: WHSC1L1; [histone H3]-lysine4/36 N-trimethyltransferase SMYD: SMYD3, SMYD1, SMYD2; [histone H3]-lysine79 N-trimethyltransferase: DOT1L; [histone H4]-N-methyl-L-lysine20 N-methyltransferase: SUV420H1 (104143710); [histone H3]-lysine27 N-trimethyltransferase EZH2: EZH2; [histone H3]-lysine9 N-trimethyltransferase PRDM2: PRDM2; [histone H3]-lysine36 N-dimethyltransferase SETMAR: 104153264; [histone H3]-lysine36 N-dimethyltransferase NSD1: NSD1; [histone H3]-lysine27 N-trimethyltransferase EZH1: EZH1; [histone H3]-lysine9 N-trimethyltransferase SETDB2: SETDB2; calmodulin-lysine N-methyltransferase: CAMKMT.
Protein N6,N6-dimethyl-L-lysine => Protein N6,N6,N6-trimethyl-L-lysine. S-Adenosyl-L-methionine + Protein N6,N6-dimethyl-L-lysine <=> S-Adenosyl-L-homocysteine + Protein N6,N6,N6-trimethyl-L-lysine (R04867, EC 2.1.1.354, 2.1.1.355, 2.1.1.356, 2.1.1.359, 2.1.1.360, 2.1.1.366, 2.1.1.60). Catalysed by [histone H3]-lysine4 N-trimethyltransferase ASH1L: ASH1L; [histone H3]-lysine4 N-trimethyltransferase MLL1: KMT2A; [histone H3]-lysine4 N-trimethyltransferase MLL3: KMT2C; [histone H3]-lysine4 N-trimethyltransferase MLL5: KMT2E; [histone H3]-lysine9 N-trimethyltransferase SUV39H: SUV39H2; [histone H3]-lysine9 N-trimethyltransferase EHMT: EHMT1; [histone H3]-N6,N6-dimethyl-lysine9 N-methyltransferase: SETDB1 (104139540); [histone H3]-lysine4 N-trimethyltransferase SETD1: SETD1B; [histone H3]-lysine36 N-trimethyltransferase: SETD2; [histone H3]-lysine36 N-dimethyltransferase NSD2: WHSC1; [histone H3]-lysine4 N-dimethyltransferase / [histone H3]-lysine27 N-dimethyltransferase: WHSC1L1; [histone H3]-lysine4/36 N-trimethyltransferase SMYD: SMYD3, SMYD1, SMYD2; [histone H3]-lysine79 N-trimethyltransferase: DOT1L; [histone H3]-lysine27 N-trimethyltransferase EZH2: EZH2; [histone H3]-lysine9 N-trimethyltransferase PRDM2: PRDM2; [histone H3]-lysine36 N-dimethyltransferase NSD1: NSD1; [histone H3]-lysine27 N-trimethyltransferase EZH1: EZH1; [histone H3]-lysine9 N-trimethyltransferase SETDB2: SETDB2; calmodulin-lysine N-methyltransferase: CAMKMT.
N6,N6,N6-Trimethyl-L-lysine => (3S)-3-Hydroxy-N6,N6,N6-trimethyl-L-lysine. N6,N6,N6-Trimethyl-L-lysine + 2-Oxoglutarate + Oxygen <=> (3S)-3-Hydroxy-N6,N6,N6-trimethyl-L-lysine + Succinate + CO2 (R03451, EC 1.14.11.8). Catalysed by trimethyllysine dioxygenase: TMLHE (104154010).
4-Trimethylammoniobutanal => 4-Trimethylammoniobutanoate. 4-Trimethylammoniobutanal + NAD+ + H2O <=> 4-Trimethylammoniobutanoate + NADH + H+ (R03283, EC 1.2.1.3, 1.2.1.47). Catalysed by aldehyde dehydrogenase (NAD+): ALDH2 (104145658), 104142835; aldehyde dehydrogenase family 9 member A1: ALDH9A1 (104142675); aldehyde dehydrogenase family 7 member A1: ALDH7A1.
4-Trimethylammoniobutanoate => Carnitine. 4-Trimethylammoniobutanoate + 2-Oxoglutarate + Oxygen <=> Carnitine + Succinate + CO2 (R02397, EC 1.14.11.1). Catalysed by gamma-butyrobetaine dioxygenase: BBOX1 (104147086).

## Compounds on the reference map, across all species
Acetyl-CoA; 2-Oxoglutarate; Glycine; Succinate; L-Lysine; Thiamin diphosphate; Butanoyl-CoA; Acetoacetate; 2-Oxoadipate; Acetoacetyl-CoA; L-Pipecolate; 5-Aminopentanoate; N6-(L-1,3-Dicarboxypropyl)-L-lysine; (S)-2,3,4,5-Tetrahydropyridine-2-carboxylate; Carnitine; Glutarate; Glutaryl-CoA; D-Lysine; Crotonoyl-CoA; L-2-Aminoadipate; 5-Aminopentanamide; (R)-2-Hydroxyglutarate; (3S)-3,6-Diaminohexanoate; (S)-3-Hydroxybutanoyl-CoA; 4-Trimethylammoniobutanal; 4-Trimethylammoniobutanoate; (3S,5S)-3,5-Diaminohexanoate; Procollagen 5-hydroxy-L-lysine; (3S)-3-Hydroxy-N6,N6,N6-trimethyl-L-lysine; Cadaverine; Protein lysine; N6-Acetyl-L-lysine; 5-Acetamidopentanoate; (S)-2-Hydroxyglutarate; 6-Amino-2-oxohexanoate; 5-Oxopentanoate; 5-Phosphooxy-L-lysine; (S)-5-Amino-3-oxohexanoic acid; N6,N6,N6-Trimethyl-L-lysine; D-Lysopine; L-2-Aminoadipate 6-semialdehyde; Delta1-Piperideine-2-carboxylate; 5-(D-Galactosyloxy)-L-lysine-procollagen; (2R,5S)-2,5-Diaminohexanoate; L-3-Aminobutyryl-CoA; Protein N6-methyl-L-lysine; Protein N6,N6-dimethyl-L-lysine; Protein N6,N6,N6-trimethyl-L-lysine; 6-Acetamido-2-oxohexanoate; 2-Amino-5-oxohexanoate; [Dihydrolipoyllysine-residue succinyltransferase] S-glutaryldihydrolipoyllysine; 5-Aminopentanal; Enzyme N6-(lipoyl)lysine; Enzyme N6-(dihydrolipoyl)lysine; L-Hydroxylysine; 4-Carboxy-1-hydroxybutyryl-ThPP

## Related pathways
Citrate cycle (TCA cycle); Biotin metabolism
